Path2Models BMID000000141085: Terpenoid backbone biosynthesis
Organism: Emericella nidulans (strain FGSC A4 / ATCC 38163 / CBS 112.46 / NRRL 194 / M139)
16 reactions and 18 genes.
The model assigns no subsystems; reactions are grouped by the KEGG pathway of their KEGG reaction, so a group may be only a fragment of its pathway. Arrows are two-way because the pipeline did not curate directions.

reaction | equation | compartment | EC | gene rule | PMID
MNXR2982_i: acetyl-CoA:acetoacetyl-CoA C-acetyltransferase (thioester-hydrolysing, carboxymethyl-forming) | H(+) + CoA + (3S)-3-hydroxy-3-methylglutaryl-CoA(5-) <=> acetoacetyl-CoA(4-) + H2O + acetyl-CoA(4-) | intracellular | 2.3.3.10, 4.1.3.5 | AN4923_2 | -
MNXR341_i: Acetyl-CoA:acetyl-CoA C-acetyltransferase | CoA + acetoacetyl-CoA(4-) <=> 2 acetyl-CoA(4-) | intracellular | 2.3.1.16, 2.3.1.9 | AN1409_2 or AN4179_2 | -
MNXR2981_i: (R)-Mevalonate:NADP+ oxidoreductase (CoA acylating) | 2 H(+) + (3S)-3-hydroxy-3-methylglutaryl-CoA(5-) + 2 NADPH <=> CoA + (R)-mevalonate + 2 NADP(+) | intracellular | 1.1.1.34 | AN3817_2 | -
MNXR3507_i: ATP:(R)-mevalonate 5-phosphotransferase | H(+) + (R)-5-phosphonatomevalonate(3-) + ADP <=> ATP + (R)-mevalonate | intracellular | 2.7.1.36 | AN3869_2 | -
MNXR14942_i: (R)-Mevalonate:NAD+ oxidoreductase (CoA-acetylating) | 2 H(+) + 2 NADH(2-) + (3S)-3-hydroxy-3-methylglutaryl-CoA(5-) <=> CoA + (R)-mevalonate + 2 NAD(+) | intracellular | 1.1.1.88 | AN3817_2 | -
MNXR55657_i: Isopentenyl-diphosphate delta3-delta2-isomerase | Dimethylallyl diphosphate <=> Isopentenyl diphosphate | intracellular | 5.3.3.2 | AN0579_2 | -
MNXR55296_i: ATP:(R)-5-diphosphomevalonate carboxy-lyase (adding ATP; isopentenyl-diphosphate-forming) | H(+) + CO(2) + ADP + Isopentenyl diphosphate + phosphate <=> ATP + (R)-Mevalonate-5-diphosphate | intracellular | 4.1.1.33 | AN4414_2 | -
MNXR55839_i: ATP:(R)-5-phosphomevalonate phosphotransferase | (R)-Mevalonate-5-diphosphate + ADP <=> H(+) + ATP + (R)-5-phosphonatomevalonate(3-) | intracellular | 2.7.4.2 | AN2311_2 | -
MNXR55238_i: GPPSYN-RXN | Dimethylallyl diphosphate + Isopentenyl diphosphate <=> Geranyl diphosphate + diphosphate(3-) | intracellular | 2.5.1.1, 2.5.1.10, 2.5.1.29 | AN0654_2 or AN2407_2 or AN8012_2 or AN8143_2 | -
MNXR55607_i: Geranyl-diphosphate:isopentenyl-diphosphate geranyltrans-transferase | Geranyl diphosphate + Isopentenyl diphosphate <=> diphosphate(3-) + Farnesyl diphosphate | intracellular | 2.5.1.1, 2.5.1.10, 2.5.1.29 | AN0654_2 or AN2407_2 or AN8012_2 or AN8143_2 | -
MNXR55435_i: trans,trans-Farnesyl-diphosphate:isopentenyl-diphosphate farnesyltranstransferase | Farnesyl diphosphate + Isopentenyl diphosphate <=> diphosphate(3-) + Geranylgeranyl diphosphate | intracellular | 2.5.1.29 | AN0654_2 or AN2407_2 or AN8143_2 | -
MNXR59880_i: (2E,6E)-farnesyl-diphosphate:isopentenyl-diphosphate cistransferase (adding 10-55 isopentenyl units) | Farnesyl diphosphate + Isopentenyl diphosphate <=> diphosphate(3-) + Dehydrodolichol diphosphate | intracellular | 2.5.1.87 | AN5600_2 | -
MNXR61242_i: farnesyl-diphosphate:protein-cysteine farnesyltransferase | Farnesyl diphosphate + Protein-cysteine <=> diphosphate(3-) + S-Farnesyl protein | intracellular | 2.5.1.58 | AN2002_2 or AN3867_2 | -
MNXR61243_i: CAAX protease | H2O + S-Farnesyl protein <=> a peptide + Protein C-terminal S-farnesyl-L-cysteine | intracellular | 3.4.22.-, 3.4.24.84 | AN6528_2 | -
MNXR36048_i: S-Adenosyl-L-methionine:protein-C-terminal-S-farnesyl-L-cysteine O-methyltransferase | S-adenosyl-L-homocysteine + Protein C-terminal S-farnesyl-L-cysteine methyl ester <=> S-adenosyl-L-methionine + Protein C-terminal S-farnesyl-L-cysteine | intracellular | 2.1.1.100 | AN6162_2 | -
MNXR9266_i: S-(2E,6E)-farnesyl-L-cysteine oxidase | H2O + dioxygen + S-(2E,6E)-farnesyl-L-cysteine <=> (2E,6E)-farnesal + hydrogen peroxide + L-cysteine zwitterion | intracellular | 1.8.3.5, 1.8.3.6 | AN3057_2 | -